Propanoate metabolism - Empedobacter falsenii
KEGG pathway efal00640
Organism: Empedobacter falsenii (Prokaryotes > Bacteria > Bacteroidota > Empedobacter)
The steps and any description are KEGG's general ones. This genome's genes are matched to them by orthology.
Only part of this genome's gene assignments is listed here.
Class: Metabolism > Carbohydrate metabolism

Propanoyl-CoA metabolism, propanoyl-CoA => succinyl-CoA (module M00741, partly present):
1) Propanoyl-CoA => (S)-Methylmalonyl-CoA. Reaction R01859.
2) (S)-Methylmalonyl-CoA <=> (R)-Methylmalonyl-CoA. (R)-Methylmalonyl-CoA <=> (S)-Methylmalonyl-CoA (R02765, EC 5.1.99.1). Catalysed by methylmalonyl-CoA/ethylmalonyl-CoA epimerase: mce (FH779_03555).
3) (R)-Methylmalonyl-CoA <=> Succinyl-CoA (R00833, EC 5.4.99.2). Catalysed by methylmalonyl-CoA mutase: scpA (FH779_00415), FH779_11015.

Further reactions:
(Z)-But-2-ene-1,2,3-tricarboxylate <=> (2S,3R)-3-Hydroxybutane-1,2,3-tricarboxylate. (2S,3R)-3-Hydroxybutane-1,2,3-tricarboxylate <=> (Z)-But-2-ene-1,2,3-tricarboxylate + H2O (R04425, EC 4.2.1.99). Catalysed by aconitate hydratase 2 / 2-methylisocitrate dehydratase: FH779_00600; aconitate hydratase A / 2-methylisocitrate dehydratase: FH779_00605.
(2S,3R)-3-Hydroxybutane-1,2,3-tricarboxylate <=> Succinate. (2S,3R)-3-Hydroxybutane-1,2,3-tricarboxylate <=> Pyruvate + Succinate (R00409, EC 4.1.3.30). Catalysed by isocitrate/methylisocitrate lyase: aceA (FH779_11075).
Propanoyl-CoA <=> Propionyladenylate. Propionyladenylate + CoA <=> AMP + Propanoyl-CoA (R00926, EC 6.2.1.1). Catalysed by acetyl-CoA synthetase: acs (FH779_12835).
Propionyladenylate <=> Propanoate. ATP + Propanoate <=> Diphosphate + Propionyladenylate (R01354, EC 6.2.1.1). Catalysed by acetyl-CoA synthetase: acs.
Thiamin diphosphate + 2-Oxobutanoate => 2-(alpha-Hydroxypropyl)thiamine diphosphate. 2-Oxobutanoate + Thiamin diphosphate <=> 2-(alpha-Hydroxypropyl)thiamine diphosphate + CO2 (R10996, EC 1.2.4.4). Catalysed by 2-oxoisovalerate dehydrogenase E1 component: FH779_08175.
2-(alpha-Hydroxypropyl)thiamine diphosphate + Enzyme N6-(lipoyl)lysine <=> Enzyme N6-(S-propyldihydrolipoyl)lysine + Thiamin diphosphate (R10997, EC 1.2.4.4). Catalysed by 2-oxoisovalerate dehydrogenase E1 component: FH779_08175.
Enzyme N6-(dihydrolipoyl)lysine => Enzyme N6-(lipoyl)lysine. Enzyme N6-(dihydrolipoyl)lysine + NAD+ <=> Enzyme N6-(lipoyl)lysine + NADH + H+ (R07618, EC 1.8.1.4). Catalysed by dihydrolipoyl dehydrogenase: lpdA (FH779_05780), lpdA (FH779_05795), lpdA (FH779_07935), lpdA (FH779_10005).
Acetyl-CoA => Malonyl-CoA. ATP + Acetyl-CoA + HCO3- <=> ADP + Orthophosphate + Malonyl-CoA (R00742, EC 6.4.1.2). Catalysed by acetyl-CoA carboxylase, biotin carboxylase subunit: accC (FH779_12945); acetyl-CoA carboxylase carboxyl transferase subunit alpha: FH779_04350; acetyl-CoA carboxylase carboxyl transferase subunit beta: accD (FH779_13615); acetyl-CoA carboxylase biotin carboxyl carrier protein: accB (FH779_12940).
Succinate <=> Succinyl-CoA. ATP + Succinate + CoA <=> ADP + Orthophosphate + Succinyl-CoA (R00405, EC 6.2.1.5). Catalysed by succinyl-CoA synthetase alpha subunit: sucD (FH779_03855); succinyl-CoA synthetase beta subunit: sucC (FH779_01905).
Glycerone phosphate => Methylglyoxal. Glycerone phosphate <=> Methylglyoxal + Orthophosphate (R01016, EC 4.2.3.3). Catalysed by methylglyoxal synthase: FH779_08615.
